EMBL GEMs Sphaerochaeta globosa str Buddy: Anaplerotic Reactions
Organism: Sphaerochaeta globosa str Buddy
5 reactions and 4 genes.
The model file names no subsystems; reactions are grouped by the subsystem or pathway that their identifiers have in BiGG, VMH, KEGG or MetaCyc, so a group may be only a fragment of its pathway.

- L-Malate + NAD+ => CO2 + NADH + Pyruvate in the cytosol. Malic enzyme (NAD) (EC 1.1.1.39), encoded by WP_041380542.1.
- L-Malate + NADP+ => CO2 + NADPH + Pyruvate in the cytosol. Malic enzyme (NADP) (EC 1.1.1.40), encoded by WP_041380542.1.
- H2O + Diphosphate => H+ + 2 Phosphate in the cytosol. Inorganic diphosphatase (EC 3.6.1.1), encoded by WP_013607043.1 or WP_013607755.1.
- H2O + Inorganic triphosphate => H+ + Phosphate + Diphosphate in the cytosol. Inorganic triphosphatase (EC 3.6.1.25), encoded by WP_013607755.1.
- ATP + Oxaloacetate => ADP + CO2 + Phosphoenolpyruvate in the cytosol. Phosphoenolpyruvate carboxykinase (EC 4.1.1.49), encoded by WP_081454665.1.